Organism: Phocaeicola plebeius. Proteins placed by automatic annotation (unreviewed entries).

Member: UDP-3-O-(3-hydroxymyristoyl)glucosamine N-acyltransferase (EC 2.3.1.191). Genes: lpxD (DXD04_08235, A0A1Q6GH43)
  a UDP-3-O-[(3R)-3-hydroxyacyl]-alpha-D-glucosamine + a (3R)-hydroxyacyl-[ACP] = a UDP-2-N,3-O-bis[(3R)-3-hydroxyacyl]-alpha-D-glucosamine + holo-[ACP] + H(+) [RHEA:53836]

Pathway: LPS lipid A biosynthesis (bacterial outer membrane biogenesis) in Phocaeicola plebeius.
